Organism: Pachycephala philippinensis. Proteins placed by automatic annotation (unreviewed entries).

Sub-pathway: serotonin from L-tryptophan
Step 1 of 2: tryptophan 5-monooxygenase (EC 1.14.16.4). Genes: Tph1 (PACPHI_R04969, A0A7K9PEY2), Tph2 (PACPHI_R06493, A0A7K9PF25)
  (6R)-L-erythro-5,6,7,8-tetrahydrobiopterin + L-tryptophan + O2 = 5-hydroxy-L-tryptophan + (4aS,6R)-4a-hydroxy-L-erythro-5,6,7,8-tetrahydrobiopterin [RHEA:16709]

Pathway: serotonin biosynthesis (aromatic compound metabolism) in Pachycephala philippinensis.
